Rhodanobacter sp. AS-Z3
=======================

Carbohydrate-active enzymes of this genome, by CAZy family (locus or protein name [GenBank protein]).
Taxonomy ID: 3031330
Lineage: cellular organisms; Bacteria; Pseudomonadati; Pseudomonadota; Gammaproteobacteria; Lysobacterales; Rhodanobacteraceae; Rhodanobacter; unclassified Rhodanobacter
Glycoside Hydrolases (GH) in 32 proteins; GlycosylTransferases (GT) in 43 proteins; Carbohydrate Esterases (CE) in 5 proteins; Carbohydrate-Binding Modules (CBM) in 8 proteins

GH1
  PY254_02015 [WEN15477.1]
GH3
  PY254_13560 [WEN14258.1]
  PY254_12080 (NagZ) [WEN13976.1]
  PY254_15720 [WEN14660.1]
GH13
  PY254_15740 [WEN14664.1]
  PY254_15690 [WEN14655.1]
  PY254_15705 [WEN16906.1]
GH17
  PY254_00925 [WEN15275.1]
GH17+GT2
  PY254_16155 [WEN14746.1]
GH18+CE4+GT2
  PY254_11875 [WEN13935.1]
GH19
  PY254_13710 [WEN14287.1]
GH20
  PY254_03095 [WEN15676.1]
GH23
  PY254_15220 [WEN14565.1]
  PY254_00930 [WEN15276.1]
GH23+CBM50
  PY254_12255 [WEN16878.1]
  PY254_08885 [WEN16765.1]
GH30
  PY254_13555 [WEN14257.1]
GH31
  PY254_15710 [WEN14658.1]
GH39
  PY254_08375 [WEN16669.1]
GH50
  PY254_04825 [WEN16000.1]
GH73
  PY254_15505 (FlgJ) [WEN14621.1]
GH94
  PY254_02690 [WEN15600.1]
GH103
  PY254_00125 (MltB) [WEN15126.1]
GH108
  PY254_10680 [WEN13710.1]
GH144
  PY254_02040 [WEN15481.1]
  PY254_02695 [WEN15601.1]
GH166+CE21
  PY254_03870 [WEN15818.1]
GHnc
  PY254_13110 [WEN14170.1]
  PY254_09475 (MltG) [WEN13498.1]
  PY254_00120 [WEN15125.1]
GT1
  PY254_02915 [WEN15644.1]
  PY254_10995 [WEN13771.1]
GT2
  PY254_01240 (fragment) [WEN15332.1]
  PY254_00320 [WEN15159.1]
  PY254_03435 [WEN15738.1]
  PY254_01995 [WEN15473.1]
  PY254_06575 [WEN16329.1]
  PY254_06595 [WEN16333.1]
  PY254_17195 [WEN14942.1]
  PY254_17150 [WEN16917.1]
  PY254_17145 [WEN14933.1]
  PY254_05825 [WEN16185.1]
  PY254_13490 [WEN14244.1]
GT4
  PY254_06590 [WEN16332.1]
  PY254_01470 [WEN15378.1]
  PY254_17170 [WEN14937.1]
  PY254_06580 [WEN16330.1]
  PY254_17250 [WEN16918.1]
  PY254_01455 [WEN15375.1]
  PY254_01460 [WEN15376.1]
  PY254_09285 [WEN13466.1]
  PY254_03900 (PelF) [WEN15824.1]
  PY254_00330 [WEN15161.1]
  PY254_11010 [WEN13774.1]
  PY254_11030 [WEN13778.1]
  PY254_06165 [WEN16831.1]
GT4+GT4
  PY254_17230 [WEN14949.1]
GT9
  PY254_09355 [WEN13477.1]
GT19
  PY254_07260 (LpxB) [WEN16452.1]
GT28
  PY254_05640 (MurG) [WEN16151.1]
GT30
  PY254_00310 (WaaA) [WEN15157.1]
GT51
  PY254_05245 [WEN16079.1]
  PY254_16050 (MrcB) [WEN14725.1]
  PY254_17065 (MtgA) [WEN14919.1]
  PY254_03120 (PbpC) [WEN15681.1]
GT84+GH189+GH94
  PY254_01840 [WEN15442.1]
GT119
  PY254_05635 (FtsW) [WEN16150.1]
  PY254_00130 (RodA) [WEN15127.1]
GTnc
  PY254_07620 [WEN16521.1]
  PY254_00860 [WEN15262.1]
  PY254_01480 [WEN15380.1]
CE4
  PY254_12820 [WEN14116.1]
CE9
  PY254_02880 (NagA) [WEN15638.1]
CE11
  PY254_05670 (LpxC) [WEN16157.1]
CBM50
  PY254_03470 [WEN15744.1]
  PY254_15985 [WEN14712.1]
  PY254_09945 [WEN16857.1]
  PY254_13935 [WEN14327.1]
  PY254_01155 [WEN15318.1]
  PY254_00060 [WEN15115.1]